A KEGG organism pathway
Organism: Leptotrichia hofstadii (Prokaryotes > Bacteria > Fusobacteriota > Leptotrichia)
The steps and any description are KEGG's general ones. This genome's genes are matched to them by orthology.

[Reaction sequence 1]
(1) L-Aspartate => 4-Phospho-L-aspartate. ATP + L-Aspartate <=> ADP + 4-Phospho-L-aspartate (R00480, EC 2.7.2.4). Catalysed by aspartate kinase: JCM16775_1118, JCM16775_1456.
(2) 4-Phospho-L-aspartate => L-Aspartate 4-semialdehyde. L-Aspartate 4-semialdehyde + Orthophosphate + NADP+ <=> 4-Phospho-L-aspartate + NADPH + H+ (R02291, EC 1.2.1.11). Catalysed by aspartate-semialdehyde dehydrogenase: JCM16775_1828.
(3) L-Aspartate 4-semialdehyde <=> L-Homoserine. L-Homoserine + NAD+ <=> L-Aspartate 4-semialdehyde + NADH + H+ (R01773, EC 1.1.1.3). Catalysed by homoserine dehydrogenase: JCM16775_1457. Alternatively: L-Homoserine + NADP+ <=> L-Aspartate 4-semialdehyde + NADPH + H+ (R01775, EC 1.1.1.3). Catalysed by homoserine dehydrogenase: JCM16775_1457.
(4) L-Homoserine => O-Phospho-L-homoserine. ATP + L-Homoserine <=> ADP + O-Phospho-L-homoserine (R01771, EC 2.7.1.39). Catalysed by homoserine kinase: JCM16775_1513.
(5) O-Phospho-L-homoserine => L-Threonine. O-Phospho-L-homoserine + H2O <=> L-Threonine + Orthophosphate (R01466, EC 4.2.3.1). Catalysed by threonine synthase: JCM16775_1423.

[Further reactions]
* Glycine <=> L-Serine. 5,10-Methylenetetrahydrofolate + Glycine + H2O <=> Tetrahydrofolate + L-Serine (R00945, EC 2.1.2.1). Catalysed by glycine hydroxymethyltransferase: glyA (JCM16775_1108).
* L-Serine => Pyruvate. L-Serine <=> Pyruvate + Ammonia (R00220, EC 4.3.1.19). Catalysed by threonine dehydratase: ilvA1 (JCM16775_1010).
* 3-Phospho-D-glycerate <=> 3-Phosphonooxypyruvate. 3-Phospho-D-glycerate + NAD+ <=> 3-Phosphonooxypyruvate + NADH + H+ (R01513, EC 1.1.1.95). Catalysed by D-3-phosphoglycerate dehydrogenase / 2-oxoglutarate reductase: JCM16775_1514.
* Dihydrolipoylprotein => Lipoylprotein. Dihydrolipoylprotein + NAD+ <=> Lipoylprotein + NADH + H+ (R03815, EC 1.8.1.4). Catalysed by dihydrolipoyl dehydrogenase: lpdA (JCM16775_0839).
* L-Allothreonine => L-2-Amino-3-oxobutanoic acid. L-Allothreonine + NADP+ <=> L-2-Amino-3-oxobutanoic acid + NADPH + H+ (R10851, EC 1.1.1.381). Catalysed by 3-hydroxy acid dehydrogenase / malonic semialdehyde reductase: JCM16775_1485.
* L-Threonine => 2-Oxobutanoate. L-Threonine <=> 2-Oxobutanoate + Ammonia (R00996, EC 4.3.1.19). Catalysed by threonine dehydratase: ilvA1.
* L-Serine <=> D-Serine (R00589, EC 5.1.1.10). Catalysed by amino-acid racemase: JCM16775_1014.
* L-Serine => L-Tryptophan. L-Serine + Indoleglycerol phosphate <=> L-Tryptophan + D-Glyceraldehyde 3-phosphate + H2O (R02722, EC 4.2.1.20). Catalysed by tryptophan synthase alpha chain: trpA (JCM16775_1557); tryptophan synthase beta chain: trpB (JCM16775_1556).
* 2-Phospho-D-glycerate <=> 3-Phospho-D-glycerate (R01518, EC 5.4.2.11, 5.4.2.12). Catalysed by 2,3-bisphosphoglycerate-dependent phosphoglycerate mutase: JCM16775_0273; 2,3-bisphosphoglycerate-independent phosphoglycerate mutase: JCM16775_0625.

[Compounds on the reference map, across all species]
CO2; Ammonia; Pyruvate; Glycine; Glyoxylate; L-Aspartate; L-Serine; L-Tryptophan; L-Cysteine; Tetrahydrofolate; 2-Oxobutanoate; Choline; 5,10-Methylenetetrahydrofolate; Hydroxypyruvate; L-Threonine; 3-Phospho-D-glycerate; Sarcosine; D-Glycerate; L-Homoserine; Creatine; 5-Aminolevulinate; L-Aspartate 4-semialdehyde; Methylglyoxal; Betaine aldehyde; Guanidinoacetate; 2-Phospho-D-glycerate; Betaine; D-Serine; 1,3-Diaminopropane; O-Phospho-L-serine; N,N-Dimethylglycine; O-Phospho-L-homoserine; [Protein]-S8-aminomethyldihydrolipoyllysine; Aminoacetone; Lipoylprotein; L-Cystathionine; Phosphatidylserine; Dihydrolipoylprotein; 4-Phospho-L-aspartate; (R)-1-Aminopropan-2-ol; 3-Phosphonooxypyruvate; L-2,4-Diaminobutanoate; L-2-Amino-3-oxobutanoic acid; L-Allothreonine; Ectoine; N(gamma)-Acetyldiaminobutyrate; 5-Hydroxyectoine; N(alpha)-Acetyl-L-2,4-diaminobutyrate

Name of this pathway: Glycine, serine and threonine metabolism - Leptotrichia hofstadii
KEGG pathway lhf00260
Class: Metabolism > Amino acid metabolism

Serine is derived from 3-phospho-D-glycerate, an intermediate of glycolysis, and glycine is derived from serine. Threonine is an essential amino acid, which animals cannot synthesize. In bacteria and plants, threonine is derived from aspartate.

[Modules complete in this genome]
* Threonine biosynthesis, aspartate => homoserine => threonine (M00018)

[Related pathways]
* Glycolysis / Gluconeogenesis; Citrate cycle (TCA cycle); Purine metabolism; Alanine, aspartate and glutamate metabolism; Cysteine and methionine metabolism; Valine, leucine and isoleucine biosynthesis; Lysine biosynthesis; Arginine and proline metabolism; Cyanoamino acid metabolism; D-Amino acid metabolism; Glycerophospholipid metabolism; Pyruvate metabolism; Glyoxylate and dicarboxylate metabolism; Propanoate metabolism; Methane metabolism; Porphyrin metabolism; Sulfur metabolism
